DNA replication in Aequorivita viscosa

Class: Genetic information processing. Proteins placed by automatic annotation (unreviewed entries).

Other members. Genes: SAMN04487908_10580 (A0A1M6DR92)
